# OAT
Organism: Homo sapiens

Predicted complexes listed under this subunit:
1. OAT, SHMT1, PRCP [hu.MAP2]
2. COQ9, OAT, THEM5 [hu.MAP3]
3. OAT, ALDH1B1, PGM1 [hu.MAP]
4. OAT, GAA, ALDH1B1 [hu.MAP2]
5. COQ9, OAT, NBR1, THEM5 [hu.MAP3]
6. OAT, SHMT1, SHMT2, PRCP [hu.MAP2]
7. COQ9, OAT, THEM4, THEM5 [hu.MAP3]
8. LYPLA2, OAT, SHMT1, PRCP [hu.MAP2]
9. OAT, MAS1, CFAP141, DPP3 [hu.MAP3]
10. LYPLA2, OAT, SHMT1, SHMT2 [hu.MAP2]
11. OAT, GZMH, GADD45A, MAGEA2 [hu.MAP3]
12. COQ9, OAT, GPT, THEM5, GPT2 [hu.MAP3]
13. OAT, GSTT2, GPT, LBH, THEM4, THEM5, GPT2 [hu.MAP3]
14. CD300LB, RAD51B, XRCC2, RAD51D, OAT, GADD45A, CINP, DKKL1 [hu.MAP3]
15. OAT, GSTT2, GPT, MCCD1, LBH, THEM4, PDSS1, PDSS2, THEM5, GPT2 [hu.MAP3]
16. LYPLA2, GOT2, OAT, ALDH2, GAA, PEBP1, HIBADH, SHMT1, SHMT2, ME1 [hu.MAP2]
17. PHGDH, OAT, ALDH2, GAA, PEPD, ME2, ALDH1B1, ME1, ABAT, ALDH6A1, ALDH8A1 [hu.MAP2]
18. PHGDH, ALDH1A2, OAT, ALDH2, GAA, PEPD, ME2, ALDH1B1, SHMT2, PRCP, ME1, ALDH6A1 [hu.MAP2]
19. PHGDH, LYPLA2, OAT, ALDH2, GAA, PEPD, LGALS3, ME2, ALDH4A1, ALDH1B1, SHMT2, MDH1, PRCP, ME1, UFM1, ABAT, ALDH6A1, ALDH8A1 [hu.MAP2]